tRNA modification in Coprococcus comes FDAARGOS 1339

Genome GCF_016904155.1 (Clostridia); 35 of 67 orthologous groups present.

- DusA, tRNA-dihydrouridine synthase (COG0042; EC 1.3.1.91): I6K69_RS00275 (WP_008372374.1, 311 aa), I6K69_RS12080 (WP_008370113.1, 322 aa)
- MiaA, tRNA A37 N6-isopentenylltransferase MiaA (COG0324; EC 2.5.1.75): I6K69_RS02165 (WP_008370216.1, 321 aa)
- MiaB, tRNA A37 methylthiotransferase MiaB (COG0621; EC 2.8.4.3): I6K69_RS02450 (WP_204575985.1, 490 aa), I6K69_RS03320 (WP_008375138.1, 446 aa), I6K69_RS03670 (WP_008374996.1, 441 aa)
- TsaB, tRNA A37 threonylcarbamoyladenosine modification protein TsaB (COG1214): I6K69_RS07305 (WP_008373668.1, 245 aa)
- TsaC, tRNA A37 threonylcarbamoyladenosine synthetase subunit TsaC/SUA5/YrdC (COG0009; EC 2.7.7.87): I6K69_RS10245 (WP_055248207.1, 512 aa)
- TsaD, tRNA A37 threonylcarbamoyltransferase TsaD (COG0533; EC 2.3.1.234): I6K69_RS07285 (WP_008373677.1, 343 aa)
- TsaE, tRNA A37 threonylcarbamoyladenosine biosynthesis protein TsaE (COG0802): I6K69_RS07310 (WP_022220008.1, 143 aa)
- TcdA, tRNA A37 threonylcarbamoyladenosine dehydratase (COG1179): I6K69_RS09400 (WP_008371088.1, 251 aa)
- TrmB, tRNA G46 N7-methylase TrmB (COG0220; EC 2.1.1.33): I6K69_RS09495 (WP_008371128.1, 218 aa)
- TrmD, tRNA G37 N-methylase TrmD (COG0336; EC 2.1.1.228): I6K69_RS01365 (WP_055157163.1, 256 aa)
- MnmA, tRNA U34 2-thiouridine synthase MnmA/TrmU, contains the PP-loop ATPase domain (COG0482; EC 2.8.1.13): I6K69_RS00500 (WP_008372279.1, 359 aa)
- MnmE, tRNA U34 5-carboxymethylaminomethyl modifying GTPase MnmE/TrmE (COG0486): I6K69_RS10005 (WP_008371374.1, 459 aa)
- MnmG, tRNA U34 5-carboxymethylaminomethyl modifying enzyme MnmG/GidA (COG0445): I6K69_RS10000 (WP_008371372.1, 630 aa)
- PcnB, tRNA nucleotidyltransferase/poly(A) polymerase (COG0617; EC 2.7.7.72): I6K69_RS11850 (WP_022220220.1, 442 aa)
- QueA, S-adenosylmethionine:tRNA-ribosyltransferase-isomerase (queuine synthetase) (COG0809; EC 2.4.99.17): I6K69_RS14725 (WP_008371840.1, 341 aa)
- QueE, 7-carboxy-7-deazaguanine synthase NrdG/QueE (COG0602; EC:4.3.99.3): I6K69_RS04120 (WP_008374816.1, 165 aa), I6K69_RS05070 (WP_008374388.1, 168 aa)
- SpoU, tRNA G18 (ribose-2'-O)-methylase SpoU (COG0566; EC 2.1.1.34): I6K69_RS04240 (WP_008374767.1, 249 aa), I6K69_RS12060 (WP_022220504.1, 263 aa), I6K69_RS12250 (WP_008369093.1, 288 aa)
- TadA, tRNA(Arg) A34 adenosine deaminase TadA (COG0590; EC 3.5.4.33): I6K69_RS11930 (WP_173686179.1, 173 aa)
- RluF, tRNA(Tyr)-35 pseudouridylate synthase RluF (COG1187): I6K69_RS01440 (WP_008370571.1, 234 aa), I6K69_RS05415 (WP_022220852.1, 258 aa)
- Tgt, Queuine/archaeosine tRNA-ribosyltransferase (COG0343; EC 2.4.2.29): I6K69_RS03860 (WP_022220357.1, 377 aa)
- TilS, tRNA(Ile)-lysidine synthase TilS/MesJ or tRNA-C32 2-thiocytidine synthase TtcA (COG0037; EC 6.3.4.19;EC 2.8.1.-): I6K69_RS11750 (WP_044998743.1, 375 aa), I6K69_RS11890 (WP_022220224.1, 482 aa)
- TmcAL, tRNA(Met) C34-N4-acetylcytidine synthase TmcAL (COG1323; EC 6.3.4.-): I6K69_RS00645 (WP_022219878.1, 432 aa)
- Trm4, tRNA-C34 or C48 C5-methylase Trm4/Trm9 (COG0144; EC:2.1.1.229;EC 2.1.1.-): I6K69_RS01435 (WP_044998785.1, 461 aa), I6K69_RS14035 (WP_204575839.1, 434 aa)
- TrmA, tRNA/tmRNA/rRNA uracil-C5-methylase, TrmA/RlmC/RlmD family (COG2265; EC 2.1.1.35;EC 2.1.1.189;EC 2.1.1.190): I6K69_RS15835 (WP_008369449.1, 455 aa), I6K69_RS15960 (WP_022220085.1, 391 aa)
- Dcm, tRNA-C38 C5-methylase DNMT2/TRDMT1 (COG0270; EC 2.1.1.204): I6K69_RS02810 (WP_167531633.1, 471 aa)
- CmoM, tRNA-U34 5-carboxymethoxyuridine methylase CmoM (COG2227; EC:2.1.1.-): I6K69_RS15455 (WP_008369604.1, 252 aa)
- TapT, tRNA-U47 aminocarboxypropyltransferase TapT (COG1187; EC:2.5.1.25): I6K69_RS01440 (WP_008370571.1, 234 aa), I6K69_RS05415 (WP_022220852.1, 258 aa)
- TrmK, tRNA-A22 N1-methylase (COG2384; EC 2.1.1.217): I6K69_RS03940 (WP_022220525.1, 238 aa)
- TrmL, tRNA(Leu) C34 or U34 (ribose-2'-O)-methylase TrmL, contains SPOUT domain (COG0219; EC 2.1.1.207): I6K69_RS11955 (WP_008370053.1, 165 aa)
- TrmN6, tRNA1(Val) A37 N6-methylase TrmN6 (COG4123; EC 2.1.1.223): I6K69_RS10525 (WP_008374154.1, 251 aa)
- TrmO, tRNA (Thr-GGU) A37 N6-methylase (COG1720; EC 2.1.1.-): I6K69_RS00270 (WP_008372376.1, 224 aa)
- TrmR, tRNA 5-hydroxyU34 O-methylase TrmR/YrrM (COG4122; EC 2.1.1.-): I6K69_RS03645 (WP_008375007.1, 215 aa)
- Trm14, tRNA-G6 N2-methylase Trm14 (COG0116; EC 2.1.1.256): I6K69_RS13030 (WP_008372689.1, 386 aa)
- TruA, tRNA-U38,U39,U40 pseudouridine synthase TruA (COG0101; EC 5.4.99.12): I6K69_RS01315 (WP_022220627.1, 244 aa), I6K69_RS06085 (WP_022220796.1, 248 aa), I6K69_RS06690 (WP_008371462.1, 259 aa)
- TruB, tRNA-U55 pseudouridine synthase TruB (COG0130; EC 5.4.99.25): I6K69_RS16140 (WP_022220256.1, 308 aa)
Not found in this genome: MiaE (COG4445), Bud32 (COG3642), Pcc1 (COG2892), Trm11 (COG1041), MnmC (COG4121), QueC (COG0603), QueD (COG0720), QueFC (COG0780), QueG (COG1600), CCA1 (COG1746), Cgi121 (COG1617), Gcd14 (COG2519), Pus10 (COG1258), SEN2 (COG1676), SelU (COG2603), Tan1 (COG1818), Thg1 (COG4021), TiaS (COG1571), TmcA (COG1444), Trl1 (COG5324), Trm5 (COG2520), Trm7 (COG0293), TrmFO (COG1206), TrmJ (COG0565), CmoB (COG0500), TrmY (COG1901), Trm1 (COG1867), Trm10 (COG2419), TruD (COG0585), Tyw1 (COG0731), Tyw3 (COG1590),  (COG2117)
